Other glycan degradation - Daphnia magna (water flea)
KEGG pathway dmk00511
Organism: Daphnia magna (water flea) (Eukaryotes > Animals > other Arthropods > Crustaceans)
The steps and any description are KEGG's general ones. This genome's genes are matched to them by orthology.
Class: Metabolism > Glycan biosynthesis and metabolism

[Genes]
* 116924264: beta-galactosidase [K12309; EC 3.2.1.23]
* Hexo1 (116919006): LOW QUALITY PROTEIN: chitooligosaccharidolytic beta-N-acetylglucosaminidase [K12373; EC 3.2.1.52]
* 116919697: chitooligosaccharidolytic beta-N-acetylglucosaminidase [K12373; EC 3.2.1.52]
* 116925562: beta-hexosaminidase subunit alpha [K12373; EC 3.2.1.52]
* 116935235: LOW QUALITY PROTEIN: beta-hexosaminidase subunit alpha [K12373; EC 3.2.1.52]
* 116929149: hexosaminidase
* 116933234: hexosaminidase
* 123466984: hexosaminidase D-like [K14459; EC 3.2.1.52]
* 123469360: hexosaminidase D-like isoform X1 [K14459; EC 3.2.1.52]
* 116916446: alpha-mannosidase 2C1 [K01191; EC 3.2.1.24]
* 116928871: alpha-mannosidase 2 [K01191; EC 3.2.1.24]
* 123475537: alpha-mannosidase 2-like [K01191; EC 3.2.1.24]
* 116929985: lysosomal alpha-mannosidase [K12311; EC 3.2.1.24]
* 116931183: lysosomal alpha-mannosidase [K12311; EC 3.2.1.24]
* 116931184: LOW QUALITY PROTEIN: lysosomal alpha-mannosidase [K12311; EC 3.2.1.24]
* 116931561: lysosomal alpha-mannosidase [K12311; EC 3.2.1.24]
* 116916363: beta-mannosidase [K01192; EC 3.2.1.25]
* 116926494: LOW QUALITY PROTEIN: beta-mannosidase [K01192; EC 3.2.1.25]
* 116925910: LOW QUALITY PROTEIN: cytosolic endo-beta-N-acetylglucosaminidase [K01227; EC 3.2.1.96]
* 116931202: cytosolic endo-beta-N-acetylglucosaminidase-like isoform X1 [K01227; EC 3.2.1.96]
* 116922746: alpha-L-fucosidase [K01206; EC 3.2.1.51]
* 116922877: alpha-L-fucosidase [K01206; EC 3.2.1.51]
* 116922900: LOW QUALITY PROTEIN: alpha-L-fucosidase [K01206; EC 3.2.1.51]
* 116931346: N(4)-(Beta-N-acetylglucosaminyl)-L-asparaginase [K01444; EC 3.5.1.26]
* 116921003: lysosomal acid glucosylceramidase [K01201; EC 3.2.1.45]
* 116921004: lysosomal acid glucosylceramidase [K01201; EC 3.2.1.45]
* 116929131: lysosomal acid glucosylceramidase isoform X1 [K01201; EC 3.2.1.45]
* 123475467: lysosomal acid glucosylceramidase-like isoform X1 [K01201; EC 3.2.1.45]
